A KEGG organism pathway
Organism: Lactobacillus paragasseri (Prokaryotes > Bacteria > Bacilli > Lactobacillus)
Derived from the reference map by orthology, which does not show that the pathway is active here.

Reactions:
- L-Aspartate => 4-Phospho-L-aspartate. ATP + L-Aspartate <=> ADP + 4-Phospho-L-aspartate (R00480, EC 2.7.2.4). Catalysed by aspartate kinase: lysC (LpgJCM5343_08700).

Other genes on the map:
- asd (LpgJCM5343_08710): aspartate-semialdehyde dehydrogenase [K00133; EC 1.2.1.11]

The pathway described above: Monobactam biosynthesis - Lactobacillus paragasseri
KEGG pathway lpw00261
Class: Metabolism > Biosynthesis of other secondary metabolites
